Organism: Oryza sativa ssp. japonica
Source: MapMan bin assignment (PLAZA 5.0)

Genes assigned to this bin (4):
LOC4332495, LOC4339410, LOC4342639, LOC4345873

MapMan bin: Multi-process regulation > SnRK1-kinase regulatory system > SnRK1 protein kinase complex > catalytic subunit alpha
Identifier: 27.3.1.1
Parent bin: Multi-process regulation > SnRK1-kinase regulatory system > SnRK1 protein kinase complex
